MapMan bin: RNA processing > RNA homeostasis > mRNA deadenylation-dependent decay > mRNA deadenylation > PAN2-PAN3 complex > catalytic exoribonuclease component PAN2
Species: Physcomitrium patens
Database: MapMan bin assignment (MapMan store resource 542)
Identifier: 16.4.3.1.3.1
Parent bin: RNA processing > RNA homeostasis > mRNA deadenylation-dependent decay > mRNA deadenylation > PAN2-PAN3 complex

Genes assigned to this bin (2):
- pp3c10_9720v3.1
- pp3c10_9726v3.1
